Arginine and proline metabolism - Spiroplasma tabanidicola
KEGG pathway stab00330
Organism: Spiroplasma tabanidicola (Prokaryotes > Bacteria > Mycoplasmatota > Spiroplasma)
Derived from the reference map by orthology, which does not show that the pathway is active here.
Only part of this genome's gene assignments is listed here.
Class: Metabolism > Amino acid metabolism

[Reactions]
(S)-1-Pyrroline-5-carboxylate <=> L-Proline. L-Proline + NADP+ <=> (S)-1-Pyrroline-5-carboxylate + NADPH + H+ (R01251, EC 1.5.1.2). Catalysed by pyrroline-5-carboxylate reductase: proC (STABA_v1c01570).
(S)-1-Pyrroline-5-carboxylate <=> L-Proline. L-Proline + NAD+ <=> (S)-1-Pyrroline-5-carboxylate + NADH + H+ (R01248, EC 1.5.1.2). Catalysed by pyrroline-5-carboxylate reductase: proC.
L-1-Pyrroline-3-hydroxy-5-carboxylate => Hydroxyproline. Hydroxyproline + NAD+ <=> L-1-Pyrroline-3-hydroxy-5-carboxylate + NADH + H+ (R03291, EC 1.5.1.2). Catalysed by pyrroline-5-carboxylate reductase: proC.
L-1-Pyrroline-3-hydroxy-5-carboxylate => Hydroxyproline. Hydroxyproline + NADP+ <=> L-1-Pyrroline-3-hydroxy-5-carboxylate + NADPH + H+ (R03293, EC 1.5.1.2). Catalysed by pyrroline-5-carboxylate reductase: proC.
